A KEGG organism pathway
Organism: Gloeomargaritales cyanobacterium VI4D9 (Prokaryotes > Bacteria > Cyanobacteriota > unclassified Gloeomargaritales)
The steps and any description are KEGG's general ones. This genome's genes are matched to them by orthology.
Only part of this genome's gene assignments is listed here.

## Reactions
L-Glutamate => L-Glutamyl 5-phosphate. ATP + L-Glutamate <=> ADP + L-Glutamyl 5-phosphate (R00239, EC 2.7.2.11). Catalysed by glutamate 5-kinase: proB (LQF76_13305).
L-Glutamyl 5-phosphate => L-Glutamate 5-semialdehyde. L-Glutamate 5-semialdehyde + Orthophosphate + NADP+ <=> L-Glutamyl 5-phosphate + NADPH + H+ (R03313, EC 1.2.1.41). Catalysed by glutamate-5-semialdehyde dehydrogenase: LQF76_00020.

Name of this pathway: Carbapenem biosynthesis - Gloeomargaritales cyanobacterium VI4D9
KEGG pathway gcy00332
Class: Metabolism > Biosynthesis of other secondary metabolites
